AGORA2 Klebsiella oxytoca ERR2221287, a genome-scale metabolic model of Klebsiella oxytoca ERR2221287: subsystems with one or two reactions
Reactions are grouped by the subsystem they have in other AGORA2 strains.

Polycyclic aromatic hydrocarbon degradation
1. Salicylate hydroxylase (EC 1.14.13.1)
   1-Hydroxy-2-naphthoate + 2 H+ + NADH + O2 => 1,2-Naphthalenediol + CO2 + H2O + NAD+  (cytoplasm)
   Genes: ERR2221287.contigs.RAST.CDS.788
2. salicylate,NADH:oxygen oxidoreductase (1-hydroxylating, decarboxylating), EC 1.14.13.1
   H+ + NADH + O2 + Salicylic acid, o-Hydroxybenzoic acid => Catechol + CO2 + H2O + NAD+  (cytoplasm)
   Genes: ERR2221287.contigs.RAST.CDS.788

Carbon fixation pathways in prokaryotes
1. 3-Hydroxypropionyl-CoA hydro-lyase
   3-hydroxypropanoyl-CoA(4-) <=> H2O + acryloyl-CoA(4-)  (cytoplasm)
   Genes: ERR2221287.contigs.RAST.CDS.2623 or ERR2221287.contigs.RAST.CDS.1073

Aminobenzoate degradation
1. 4-Nitrophenyl phosphate phosphohydrolase, EC 3.1.3.1, 3.1.3.2, 3.1.3.41
   4-nitrophenyl phosphate(2-) + H2O => H+ + phosphate + 4-Hydroxynitrobenzene, p-Nitrophenol  (cytoplasm)
   Genes: ERR2221287.contigs.RAST.CDS.2936

Methane metabolism
1. D-arabino-3-Hexulose 6-phosphate formaldehyde-lyase, EC 4.1.2.43
   formaldehyde + D-ribulose 5-phosphate(2-) <=> D-arabino-6-Phospho-hex-3-ulose  (cytoplasm)
   Genes: ERR2221287.contigs.RAST.CDS.181
2. 6-phospho-3-hexuloisomerase, EC 5.3.1.27
   D-arabino-6-Phospho-hex-3-ulose <=> D-Fructose 6-phosphate  (cytoplasm)
   Genes: ERR2221287.contigs.RAST.CDS.1921 or ERR2221287.contigs.RAST.CDS.1932 or ERR2221287.contigs.RAST.CDS.180

Phosphonate and phosphinate metabolism
1. 2 aminoethylphosphonate pyruvate transaminase, EC 2.6.1.37
   (2-Aminoethyl)phosphonate + Pyruvate => L-alanine + Phosphonoacetaldehyde  (cytoplasm)
   Genes: ERR2221287.contigs.RAST.CDS.5619

Biosynthesis of siderophore group nonribosomal peptides
1. isochorismatase, EC 3.3.2.1
   H2O + Isochorismate => 2,3-Dihydro-2,3-dihydroxybenzoate + Pyruvate  (cytoplasm)
   Genes: ERR2221287.contigs.RAST.CDS.4440 or ERR2221287.contigs.RAST.CDS.2948
2. 2,3-dihydro-2,3-dihydroxybenzoate dehydrogenase, EC 1.3.1.28
   2,3-Dihydro-2,3-dihydroxybenzoate + NAD+ <=> 2,3-Dihydroxybenzoate + H+ + NADH  (cytoplasm)
   Genes: ERR2221287.contigs.RAST.CDS.4441

Nucleotide sugar metabolism
1. Glucose-1-Phosphate Thymidylyltransferase, EC 2.7.7.24
   dTTP + D-Glucose 1-phosphate + H+ => dTDP-glucose(2-) + Diphosphate  (cytoplasm)
   Genes: ERR2221287.contigs.RAST.CDS.2059 or ERR2221287.contigs.RAST.CDS.2567
2. DTDPglucose 4, 6-Dehydratase, EC 4.2.1.46
   dTDP-glucose(2-) => dTDP-4-dehydro-6-deoxy-alpha-D-glucose(2-) + H2O  (cytoplasm)
   Genes: ERR2221287.contigs.RAST.CDS.2045 or ERR2221287.contigs.RAST.CDS.2060 or ERR2221287.contigs.RAST.CDS.2566

tRNA Charging
1. glutamyl-tRNA reductase, EC 1.2.1.70
   L-Glutamyl-tRNA(Glu) + H+ + NADPH => L-Glutamate 1-semialdehyde + NADP+ + tRNA (Glu)  (cytoplasm)
   Genes: ERR2221287.contigs.RAST.CDS.3983
2. Glutamyl-tRNA synthetase, EC 6.1.1.17
   ATP + L-glutamate + tRNA (Glu) => AMP + L-Glutamyl-tRNA(Glu) + Diphosphate  (cytoplasm)
   Genes: ERR2221287.contigs.RAST.CDS.1310

Miscellaneous
1. Carboxylic Acid Dissociation, EC 4.2.1.1
   CO2 + H2O <=> H+ + Bicarbonate  (cytoplasm)
   Genes: ERR2221287.contigs.RAST.CDS.3212 or ERR2221287.contigs.RAST.CDS.4157 or ERR2221287.contigs.RAST.CDS.1575

Drug metabolism
1. H+/K+ Gastric/Non-Gastric P-ATPase And ABC ATPase, periplasmatic, EC 3.6.3.10, 3.6.3.12
   ATP [cytoplasm] + H2O [cytoplasm] + potassium [periplasm] => ADP [cytoplasm] + H+ [periplasm] + potassium [cytoplasm] + phosphate [cytoplasm]
2. NAD(P) transhydrogenase, periplasmatic, EC 1.6.1.1
   2 H+ [periplasm] + NADH [cytoplasm] + NADP+ [cytoplasm] => 2 H+ [cytoplasm] + NAD+ [cytoplasm] + NADPH [cytoplasm]

Squalene and cholesterol synthesis
1. Isopentenyl-Diphosphate D-Isomerase, EC 5.3.3.2
   Isopentenyl diphosphate <=> Dimethylallyl diphosphate  (cytoplasm)
   Genes: ERR2221287.contigs.RAST.CDS.1944

Aminophosphonate metabolism
1. phosphonoacetaldehyde hydrolase, EC 3.11.1.1
   H2O + Phosphonoacetaldehyde => Acetaldehyde + phosphate  (cytoplasm)
   Genes: ERR2221287.contigs.RAST.CDS.5620

Oxidative phosphorylation
1. Inorganic Diphosphatase, EC 3.6.1.1
   H2O + Diphosphate => H+ + 2 phosphate  (cytoplasm)
   Genes: ERR2221287.contigs.RAST.CDS.4954 or ERR2221287.contigs.RAST.CDS.3444

Lipoate metabolism
1. RE1944, EC 2.3.1.65
   ATP + Lipoate <=> lipoyl-AMP(1-) + Diphosphate  (cytoplasm)
   Genes: ERR2221287.contigs.RAST.CDS.2407 or ERR2221287.contigs.RAST.CDS.2004 or ERR2221287.contigs.RAST.CDS.2408

Selenoamino acid metabolism
1. Selenophosphate Synthase, EC 2.7.9.3
   ATP + H2O + Selenide => AMP + phosphate + Selenophosphate  (cytoplasm)
   Genes: ERR2221287.contigs.RAST.CDS.3102